Organism: Paenibacillus phyllosphaerae. Proteins placed by automatic annotation (unreviewed entries).

Sub-pathway: L-asparagine from L-aspartate (ammonia route)
Step 1 of 1: aspartate--ammonia ligase (EC 6.3.1.1). Genes: asnA (FHS18_003179, A0A7W5AZW5)
  L-aspartate + NH4(+) + ATP = L-asparagine + AMP + diphosphate + H(+) [RHEA:11372]

Pathway: L-asparagine biosynthesis (amino-acid biosynthesis) in Paenibacillus phyllosphaerae.
